L-phenylalanine biosynthesis in Sulfurimonas denitrificans DSM 1251

Class: Amino-acid biosynthesis. Proteins placed by automatic annotation (unreviewed entries).

Sub-pathway: phenylpyruvate from prephenate
Step 1 of 1: prephenate dehydratase (EC 4.2.1.51); chorismate mutase (EC 5.4.99.5). Genes: Suden_0470 (Q30TD0)
  prephenate + H(+) = 3-phenylpyruvate + CO2 + H2O [RHEA:21648]
  chorismate = prephenate [RHEA:13897]
